# Nucleotide metabolism > deoxynucleotides > salvage pathway > multisubstrate deoxyribonucleoside kinase (TK2)

Organism: Spirodela polyrhiza
Source: MapMan bin assignment (PLAZA 5.0)

Genes assigned to this bin (1):
- Spipo9G0043000

Identifier: 6.3.2.2
Parent bin: Nucleotide metabolism > deoxynucleotides > salvage pathway
